IMP biosynthesis via de novo pathway in Microbulbifer marinus

Class: Purine metabolism. Proteins placed by automatic annotation (unreviewed entries).

Sub-pathway: IMP from 5-formamido-1-(5-phospho-D-ribosyl)imidazole-4-carboxamide
Step 1 of 1: IMP cyclohydrolase (EC 3.5.4.10); phosphoribosylaminoimidazolecarboxamide formyltransferase (EC 2.1.2.3). Genes: purH (SAMN05216562_2959, A0A1H4AY49)
  IMP + H2O = 5-formamido-1-(5-phospho-D-ribosyl)imidazole-4-carboxamide [RHEA:18445]
  (6R)-10-formyltetrahydrofolate + 5-amino-1-(5-phospho-beta-D-ribosyl)imidazole-4-carboxamide = 5-formamido-1-(5-phospho-D-ribosyl)imidazole-4-carboxamide + (6S)-5,6,7,8-tetrahydrofolate [RHEA:22192]

Sub-pathway: N(1)-(5-phospho-D-ribosyl)glycinamide from 5-phospho-alpha-D-ribose 1-diphosphate
Step 1 of 2: amidophosphoribosyltransferase (EC 2.4.2.14). Genes: purF (SAMN05216562_1106, A0A1H3WU12)
  5-phospho-beta-D-ribosylamine + L-glutamate + diphosphate = 5-phospho-alpha-D-ribose 1-diphosphate + L-glutamine + H2O [RHEA:14905]
Step 2 of 2: phosphoribosylamine--glycine ligase (EC 6.3.4.13). Genes: purD (SAMN05216562_2960, A0A1H4AY71)
  5-phospho-beta-D-ribosylamine + glycine + ATP = N(1)-(5-phospho-beta-D-ribosyl)glycinamide + ADP + phosphate + H(+) [RHEA:17453]

Sub-pathway: N(2)-formyl-N(1)-(5-phospho-D-ribosyl)glycinamide from N(1)-(5-phospho-D-ribosyl)glycinamide (10-formyl THF route)
Step 1 of 1: phosphoribosylglycinamide formyltransferase 1 (EC 2.1.2.2). Genes: purN (SAMN05216562_2499, A0A1H4A2L2)
  N(1)-(5-phospho-beta-D-ribosyl)glycinamide + (6R)-10-formyltetrahydrofolate = N(2)-formyl-N(1)-(5-phospho-beta-D-ribosyl)glycinamide + (6S)-5,6,7,8-tetrahydrofolate + H(+) [RHEA:15053]

Sub-pathway: 5-amino-1-(5-phospho-D-ribosyl)imidazole from N(2)-formyl-N(1)-(5-phospho-D-ribosyl)glycinamide
Step 1 of 2: phosphoribosylformylglycinamidine synthase (EC 6.3.5.3). Genes: purL (SAMN05216562_1196, A0A1H3WXA4)
  N(2)-formyl-N(1)-(5-phospho-beta-D-ribosyl)glycinamide + L-glutamine + ATP + H2O = 2-formamido-N(1)-(5-O-phospho-beta-D-ribosyl)acetamidine + L-glutamate + ADP + phosphate + H(+) [RHEA:17129]
Step 2 of 2: phosphoribosylformylglycinamidine cyclo-ligase (EC 6.3.3.1). Genes: purM (SAMN05216562_2498, A0A1H4A299)
  2-formamido-N(1)-(5-O-phospho-beta-D-ribosyl)acetamidine + ATP = 5-amino-1-(5-phospho-beta-D-ribosyl)imidazole + ADP + phosphate + H(+) [RHEA:23032]

Sub-pathway: 5-amino-1-(5-phospho-D-ribosyl)imidazole-4-carboxylate from 5-amino-1-(5-phospho-D-ribosyl)imidazole (N5-CAIR route)
Step 1 of 2: 5-(carboxyamino)imidazole ribonucleotide synthase (EC 6.3.4.18). Genes: purK (SAMN05216562_0511, A0A1H3W2Y5)
  5-amino-1-(5-phospho-beta-D-ribosyl)imidazole + hydrogencarbonate + ATP = 5-carboxyamino-1-(5-phospho-D-ribosyl)imidazole + ADP + phosphate + 2 H(+) [RHEA:19317]
Step 2 of 2: 5-(carboxyamino)imidazole ribonucleotide mutase (EC 5.4.99.18). Genes: purE (SAMN05216562_0512, A0A1H3W346), purE (SAMN05216562_2179, A0A1H3Z529)
  5-carboxyamino-1-(5-phospho-D-ribosyl)imidazole + H(+) = 5-amino-1-(5-phospho-D-ribosyl)imidazole-4-carboxylate [RHEA:13193]

Sub-pathway: 5-amino-1-(5-phospho-D-ribosyl)imidazole-4-carboxamide from 5-amino-1-(5-phospho-D-ribosyl)imidazole-4-carboxylate
Step 1 of 2: phosphoribosylaminoimidazolesuccinocarboxamide synthase (EC 6.3.2.6). Genes: purC (SAMN05216562_2808, A0A1H4AI86)
  5-amino-1-(5-phospho-D-ribosyl)imidazole-4-carboxylate + L-aspartate + ATP = (2S)-2-[5-amino-1-(5-phospho-beta-D-ribosyl)imidazole-4-carboxamido]succinate + ADP + phosphate + 2 H(+) [RHEA:22628]
Step 2 of 2: adenylosuccinate lyase (EC 4.3.2.2). Genes: SAMN05216562_0549 (A0A1H3W572)
  N(6)-(1,2-dicarboxyethyl)-AMP = fumarate + AMP [RHEA:16853]
  (2S)-2-[5-amino-1-(5-phospho-beta-D-ribosyl)imidazole-4-carboxamido]succinate = 5-amino-1-(5-phospho-beta-D-ribosyl)imidazole-4-carboxamide + fumarate [RHEA:23920]

Sub-pathway: formate from 10-formyl-5,6,7,8-tetrahydrofolate
Step 1 of 1: formyltetrahydrofolate deformylase (EC 3.5.1.10). Genes: purU (SAMN05216562_2689, A0A1H4ACJ9)
  (6R)-10-formyltetrahydrofolate + H2O = (6S)-5,6,7,8-tetrahydrofolate + formate + H(+) [RHEA:19833]
